Sulfur relay system - Arthrobacter woluwensis
KEGG pathway aww04122
Organism: Arthrobacter woluwensis (Prokaryotes > Bacteria > Actinomycetota > Arthrobacter)
Genes are placed on KEGG's reference pathway by orthology. The organism may not use every step.
Only part of this genome's gene assignments is listed here.
Class: Genetic Information Processing > Folding, sorting and degradation

[Interactions and regulation (reference wiring, genes placed by orthology)]
  G8758_07915 [iscS]/G8758_08730 [iscS] activates G8758_05675 [TST].
  G8758_07915 [iscS]/G8758_08730 [iscS] activates moeB.

[Genes]
  mnmA (G8758_08725): tRNA-uridine 2-sulfurtransferase [K00566; EC 2.8.1.13]
  G8758_05675: sulfurtransferase [K01011; EC 2.8.1.1, 2.8.1.2]
  thiS (G8758_08990): sulfur carrier protein [K03154]
  moaC (G8758_02690): cyclic pyranopterin monophosphate synthase [K03637; EC 4.6.1.17]
  moaA (G8758_02675): GTP 3',8-cyclase [K03639; EC 4.1.99.22]
  G8758_07915: cysteine desulfurase [K04487; EC 2.8.1.7]
  G8758_08730: cysteine desulfurase [K04487; EC 2.8.1.7]
  moeB (G8758_08965): sulfur-carrier protein adenylyltransferase/sulfurtransferase [K21147; EC 2.7.7.80, 2.7.7.-, 2.8.1.11, 2.8.1.-]
